MapMan bin: Phytohormone action > cytokinin > perception and signal transduction > B-type ARR response activator
Species: Oryza sativa ssp. indica
Database: MapMan bin assignment (PLAZA 5.0)
Identifier: 11.4.2.4
Parent bin: Phytohormone action > cytokinin > perception and signal transduction

Genes assigned to this bin (6):
- OsR498G0102534400.01
- OsR498G0203099000.01
- OsR498G0204934600.01
- OsR498G0305483100.01
- OsR498G0611732100.01
- OsR498G1018858200.01
